Pathway: Pentose and glucuronate interconversions - Streptococcus pneumoniae INV200 (serotype 14)
KEGG pathway snv00040
Organism: Streptococcus pneumoniae INV200 (serotype 14) (Prokaryotes > Bacteria > Bacilli > Streptococcus)
Genes are placed on KEGG's reference pathway by orthology. The organism may not use every step.
Class: Metabolism > Carbohydrate metabolism

Reactions
* D-Glucose 1-phosphate => UDP-glucose. UTP + D-Glucose 1-phosphate <=> Diphosphate + UDP-glucose (R00289, EC 2.7.7.9). Catalysed by UTP--glucose-1-phosphate uridylyltransferase: hasC (SPNINV200_19040).
* 3-Dehydro-L-gulonate 6-phosphate => L-Xylulose 5-phosphate. 3-Dehydro-L-gulonate 6-phosphate + H+ <=> L-Xylulose 5-phosphate + CO2 (R07125, EC 4.1.1.85). Catalysed by 3-dehydro-L-gulonate-6-phosphate decarboxylase: SPNINV200_18490.
* L-Xylulose <=> L-Xylulose 1-phosphate. ATP + L-Xylulose <=> ADP + L-Xylulose 1-phosphate (R01902, EC 2.7.1.5). Catalysed by rhamnulokinase: fucK (SPNINV200_19780).
* D-Ribulose 5-phosphate <=> D-Xylulose 5-phosphate (R01529, EC 5.1.3.1). Catalysed by ribulose-phosphate 3-epimerase: rpe (SPNINV200_17930).
* D-Ribitol 5-phosphate <=> D-Ribulose 5-phosphate. D-Ribitol 5-phosphate + NADP+ <=> D-Ribulose 5-phosphate + NADPH + H+ (R01525, EC 1.1.1.405). Catalysed by ribitol-5-phosphate 2-dehydrogenase (NADP+): SPNINV200_11590.
* D-Arabinose <=> D-Ribulose (R01577, EC 5.3.1.3). Catalysed by L-fucose/D-arabinose isomerase: fucI (SPNINV200_19690).
* D-Ribulose 1-phosphate <=> Glycerone phosphate + Glycolaldehyde (R12696, EC 4.1.2.17). Catalysed by L-fuculose-phosphate aldolase: fucA (SPNINV200_19770).
* L-Ribulose 5-phosphate <=> L-Xylulose 5-phosphate (R03244, EC 5.1.3.22). Catalysed by L-ribulose-5-phosphate 3-epimerase: SPNINV200_18480.
* L-Ribulose 5-phosphate <=> D-Xylulose 5-phosphate (R05850, EC 5.1.3.4). Catalysed by L-ribulose-5-phosphate 4-epimerase: SPNINV200_18470.
* D-Ribitol 5-phosphate <=> CDP-ribitol. CTP + D-Ribitol 5-phosphate <=> Diphosphate + CDP-ribitol (R02921, EC 2.7.7.40). Catalysed by D-ribitol-5-phosphate cytidylyltransferase: SPNINV200_11600.

Compounds on the reference map, across all species
Pyruvate; 2-Oxoglutarate; UDP-glucose; D-Glucose 1-phosphate; Glycerone phosphate; Glycerol; UDP-glucuronate; D-Xylose; D-Glucuronate; D-Ribulose 5-phosphate; 2-Dehydro-3-deoxy-D-gluconate; D-Arabinose; D-Xylulose 5-phosphate; L-Arabinose; Glycolaldehyde; D-Ribulose; D-Xylulose; L-Xylulose; D-Galacturonate; Xylitol; 2,5-Dioxopentanoate; Pectate; Ribitol; D-Lyxose; D-Xylonate; L-Ribulose; D-Mannonate; L-Arabitol; D-Tagaturonate; 3-Dehydro-L-gulonate; Pectin; CDP-ribitol; L-Gulonate; D-Altronate; D-Fructuronate; D-Ribitol 5-phosphate; L-Ribulose 5-phosphate; L-Lyxose; D-Arabitol; D-Xylonolactone; Digalacturonate; L-Glyceraldehyde; D-Xylono-1,4-lactone; beta-D-Glucuronoside; L-Xylulose 5-phosphate; 2-Dehydro-3-deoxy-D-xylonate; 5-Dehydro-4-deoxy-D-glucuronate; (4S)-4,6-Dihydroxy-2,5-dioxohexanoate; (4R,5S)-4,5,6-Trihydroxy-2,3-dioxohexanoate; D-Glucuronate 1-phosphate; L-Xylonate; L-Lyxonate; 4-(4-Deoxy-alpha-D-gluc-4-enuronosyl)-D-galacturonate; L-Xylulose 1-phosphate; 3-Dehydro-L-gulonate 6-phosphate; L-Galactonate; 2-Dehydro-3-deoxy-L-galactonate; D-Ribulose 1-phosphate; 4-Deoxy-L-threo-hex-4-enopyranuronate

Related pathways
* Glycolysis / Gluconeogenesis; Citrate cycle (TCA cycle); Pentose phosphate pathway; Galactose metabolism; Ascorbate and aldarate metabolism; Starch and sucrose metabolism; Amino sugar and nucleotide sugar metabolism; Glycerolipid metabolism; Inositol phosphate metabolism; Riboflavin metabolism
